MapMan bin: Cell cycle organisation > mitosis and meiosis > meiotic recombination > meiotic double strand break processing > MRE11-RAD50-NBS1 (MRN) complex > component NBS1
Species: Carpinus fangiana
Database: MapMan bin assignment (PLAZA 5.0)
Identifier: 13.3.5.3.1.3
Parent bin: Cell cycle organisation > mitosis and meiosis > meiotic recombination > meiotic double strand break processing > MRE11-RAD50-NBS1 (MRN) complex

Genes assigned to this bin (1):
- Cfa008016
